7-cyano-7-deazaguanine biosynthesis in Mucinivorans hirudinis

Class: Purine metabolism. Proteins placed by automatic annotation (unreviewed entries).

Member: 6-carboxytetrahydropterin synthase (EC 4.1.2.50). Genes: BN938_1915 (A0A060RDP0)
  7,8-dihydroneopterin 3'-triphosphate + H2O = 6-carboxy-5,6,7,8-tetrahydropterin + triphosphate + acetaldehyde + 2 H(+) [RHEA:27966]
Member: 7-carboxy-7-deazaguanine synthase (EC 4.3.99.3). Genes: queE (BN938_1502, A0A060RD84)
  6-carboxy-5,6,7,8-tetrahydropterin + H(+) = 7-carboxy-7-carbaguanine + NH4(+) [RHEA:27974]
